S-adenosylmethioninamine biosynthesis in Paenibacillus xylanilyticus

Class: Amine and polyamine biosynthesis. Proteins placed by automatic annotation (unreviewed entries).

Sub-pathway: S-adenosylmethioninamine from S-adenosyl-L-methionine
Step 1 of 1: adenosylmethionine decarboxylase (EC 4.1.1.50). Genes: speH (HP552_04390, A0A7Y6BTU9), speD (HP552_26465, A0A7Y6EXD6)
  S-adenosyl-L-methionine + H(+) = S-adenosyl 3-(methylsulfanyl)propylamine + CO2 [RHEA:15981]
